Pathway: Biosynthesis of unsaturated fatty acids - Nostocoides sp. HKS02
KEGG pathway teh01040
Organism: Nostocoides sp. HKS02 (Prokaryotes > Bacteria > Actinomycetota > Nostocoides)
Projected from a reference pathway through KEGG orthologs, so not all of it need apply to this organism.
Class: Metabolism > Lipid metabolism

## Reactions
(6Z,9Z,12Z,15Z,18Z,21Z)-Tetracosahexaenoyl-CoA => (2E,6Z,9Z,12Z,15Z,18Z,21Z)-Tetracosaheptaenoyl-CoA. (6Z,9Z,12Z,15Z,18Z,21Z)-Tetracosahexaenoyl-CoA + Oxygen <=> (2E,6Z,9Z,12Z,15Z,18Z,21Z)-Tetracosaheptaenoyl-CoA + Hydrogen peroxide (R07934, EC 1.3.3.6). Catalysed by acyl-CoA oxidase: GKE56_05270.
(6Z,9Z,12Z,15Z,18Z)-Tetracosapentaenoyl-CoA => (2E,6Z,9Z,12Z,15Z,18Z)-Tetracosahexaenoyl-CoA. (6Z,9Z,12Z,15Z,18Z)-Tetracosapentaenoyl-CoA + Oxygen <=> (2E,6Z,9Z,12Z,15Z,18Z)-Tetracosahexaenoyl-CoA + Hydrogen peroxide (R07950, EC 1.3.3.6). Catalysed by acyl-CoA oxidase: GKE56_05270.
Palmitoyl-CoA => Hexadecanoic acid. Palmitoyl-CoA + H2O <=> CoA + Hexadecanoic acid (R01274, EC 3.1.2.2, 3.1.2.20, 3.1.2.-). Catalysed by acyl-CoA thioesterase I: GKE56_08640; acyl-CoA thioesterase II: GKE56_02035, GKE56_05405.
Stearoyl-CoA => Oleoyl-CoA. Stearoyl-CoA + 2 Ferrocytochrome b5 + Oxygen + 2 H+ <=> Oleoyl-CoA + 2 Ferricytochrome b5 + 2 H2O (R02222, EC 1.14.19.1). Catalysed by stearoyl-CoA desaturase (Delta-9 desaturase): GKE56_15910.
Links Stearoyl-CoA and Oleoyl-CoA. Stearoyl-CoA + NADPH + H+ + Oxygen <=> Oleoyl-CoA + NADP+ + 2 H2O (R12048, EC 1.14.19.-). Catalysed by NADPH-dependent stearoyl-CoA 9-desaturase: GKE56_00105.
Palmitoyl-CoA => Palmitoleoyl-CoA. Palmitoyl-CoA + 2 Ferrocytochrome b5 + Oxygen + 2 H+ <=> Palmitoleoyl-CoA + 2 Ferricytochrome b5 + 2 H2O (R12173, EC 1.14.19.1). Catalysed by stearoyl-CoA desaturase (Delta-9 desaturase): GKE56_15910.
